# Amino sugar and nucleotide sugar metabolism - Sellimonas caecigallum
KEGG pathway scag00520
Organism: Sellimonas caecigallum (Prokaryotes > Bacteria > Clostridia > Sellimonas)
Projected from a reference pathway through KEGG orthologs, so not all of it need apply to this organism.
Class: Metabolism > Glycan biosynthesis and metabolism

## UDP-Gal biosynthesis, Gal => UDP-Gal (module M00554, complete in this genome)
1) alpha-D-Galactose => alpha-D-Galactose 1-phosphate. ATP + alpha-D-Galactose <=> ADP + alpha-D-Galactose 1-phosphate (R01092, EC 2.7.1.6). Catalysed by galactokinase: ACI3DM_01455.
2) alpha-D-Galactose 1-phosphate <=> UDP-alpha-D-galactose. UDP-glucose + alpha-D-Galactose 1-phosphate <=> D-Glucose 1-phosphate + UDP-alpha-D-galactose (R00955, EC 2.7.7.12). Catalysed by UDPglucose--hexose-1-phosphate uridylyltransferase: galT (ACI3DM_01450).

## UDP-Galf biosynthesis, UDP-Glc => UDP-Galf (module M01004, complete in this genome)
1) UDP-glucose <=> UDP-alpha-D-galactose (R00291, EC 5.1.3.2). Catalysed by UDP-glucose 4-epimerase: galE (ACI3DM_07260).
2) UDP-alpha-D-galactose <=> UDP-alpha-D-galactofuranose (R00505, EC 5.4.99.9). Catalysed by UDP-galactopyranose mutase: glf (ACI3DM_02300).

## UDP-MurNAc biosynthesis, Fru-6P => UDP-MurNAc (module M00995, partly present)
1) D-Fructose 6-phosphate => D-Glucosamine 6-phosphate. L-Glutamine + D-Fructose 6-phosphate <=> L-Glutamate + D-Glucosamine 6-phosphate (R00768, EC 2.6.1.16). Catalysed by glutamine---fructose-6-phosphate transaminase (isomerizing): glmS (ACI3DM_02235).
2) D-Glucosamine 6-phosphate <=> alpha-D-Glucosamine 1-phosphate. alpha-D-Glucosamine 1-phosphate <=> D-Glucosamine 6-phosphate (R02060, EC 5.4.2.10). Catalysed by phosphoglucosamine mutase: glmM (ACI3DM_09290).
3) alpha-D-Glucosamine 1-phosphate => N-Acetyl-alpha-D-glucosamine 1-phosphate. Acetyl-CoA + alpha-D-Glucosamine 1-phosphate <=> CoA + N-Acetyl-alpha-D-glucosamine 1-phosphate (R05332, EC 2.3.1.157). Catalysed by glucosamine-1-phosphate N-acetyltransferase: ACI3DM_11365.
4) N-Acetyl-alpha-D-glucosamine 1-phosphate => UDP-N-acetyl-alpha-D-glucosamine. Reaction R00416. No gene is listed for this step.
5) UDP-N-acetyl-alpha-D-glucosamine => UDP-N-acetyl-3-(1-carboxyvinyl)-D-glucosamine. Phosphoenolpyruvate + UDP-N-acetyl-alpha-D-glucosamine <=> UDP-N-acetyl-3-(1-carboxyvinyl)-D-glucosamine + Orthophosphate (R00660, EC 2.5.1.7). Catalysed by UDP-N-acetylglucosamine 1-carboxyvinyltransferase: ACI3DM_07140.
6) UDP-N-acetyl-3-(1-carboxyvinyl)-D-glucosamine => UDP-N-acetylmuramate. UDP-N-acetylmuramate + NAD+ <=> UDP-N-acetyl-3-(1-carboxyvinyl)-D-glucosamine + NADH + H+ (R03191, EC 1.3.1.98). Catalysed by UDP-N-acetylmuramate dehydrogenase: murB (ACI3DM_03940). Alternatively: UDP-N-acetylmuramate + NADP+ <=> UDP-N-acetyl-3-(1-carboxyvinyl)-D-glucosamine + NADPH + H+ (R03192, EC 1.3.1.98). Catalysed by UDP-N-acetylmuramate dehydrogenase: murB.

## UDP-Glc biosynthesis, Glc => UDP-Glc (module M00549, partly present)
1) alpha-D-Glucose => alpha-D-Glucose 6-phosphate. ATP + alpha-D-Glucose <=> ADP + alpha-D-Glucose 6-phosphate (R01786, EC 2.7.1.2). Catalysed by glucokinase: ACI3DM_09685.
2) alpha-D-Glucose 6-phosphate <=> D-Glucose 1-phosphate. D-Glucose 1-phosphate <=> alpha-D-Glucose 6-phosphate (R00959, EC 5.4.2.2). Catalysed by phosphoglucomutase: ACI3DM_05540.
3) D-Glucose 1-phosphate <=> UDP-glucose. Reaction R00289. No gene is listed for this step.

## Further reactions
- D-Glucosamine 6-phosphate => D-Fructose 6-phosphate. D-Glucosamine 6-phosphate + H2O <=> D-Fructose 6-phosphate + Ammonia (R00765, EC 3.5.99.6). Catalysed by glucosamine-6-phosphate deaminase: nagB (ACI3DM_07960).
- N-Acetyl-D-glucosamine 6-phosphate => D-Glucosamine 6-phosphate. N-Acetyl-D-glucosamine 6-phosphate + H2O <=> D-Glucosamine 6-phosphate + Acetate (R02059, EC 3.5.1.25). Catalysed by N-acetylglucosamine-6-phosphate deacetylase: nagA (ACI3DM_07955).
- Chitobiose => N-Acetyl-D-glucosamine. Chitobiose + H2O <=> 2 N-Acetyl-D-glucosamine (R00022, EC 3.2.1.52). Catalysed by beta-N-acetylhexosaminidase: ACI3DM_07160.
- Chitobiose => N-Acetyl-D-glucosamine + N-Acetyl-alpha-D-glucosamine 1-phosphate. Chitobiose + Orthophosphate <=> N-Acetyl-D-glucosamine + N-Acetyl-alpha-D-glucosamine 1-phosphate (R09942, EC 2.4.1.280). Catalysed by N,N'-diacetylchitobiose phosphorylase: ACI3DM_00880.
- alpha-D-Glucose 6-phosphate <=> beta-D-Fructose 6-phosphate (R02740, EC 5.3.1.9). Catalysed by glucose-6-phosphate isomerase: ACI3DM_06790.
- alpha-D-Glucose 6-phosphate <=> D-Fructose 6-phosphate (R13199, EC 5.3.1.9). Catalysed by glucose-6-phosphate isomerase: ACI3DM_06790.
- D-Glucose 1-phosphate <=> ADP-glucose. ATP + D-Glucose 1-phosphate <=> Diphosphate + ADP-glucose (R00948, EC 2.7.7.27). Catalysed by glucose-1-phosphate adenylyltransferase: ACI3DM_03825, glgD (ACI3DM_03830), glgD (ACI3DM_05570), ACI3DM_05575.
- D-Glucose 1-phosphate => dTDP-glucose. dTTP + D-Glucose 1-phosphate <=> Diphosphate + dTDP-glucose (R02328, EC 2.7.7.24). Catalysed by glucose-1-phosphate thymidylyltransferase: rfbA (ACI3DM_02320).
- UDP-L-arabinose <=> UDP-L-arabinofuranose (R09009, EC 5.4.99.9). Catalysed by UDP-galactopyranose mutase: glf.
- D-Fructose => D-Fructose 6-phosphate. ATP + D-Fructose <=> ADP + D-Fructose 6-phosphate (R00760, EC 2.7.1.4). Catalysed by fructokinase: ACI3DM_00735.
- D-Glucose => alpha-D-Glucose 6-phosphate. Protein N(pi)-phospho-L-histidine + D-Glucose <=> Protein histidine + alpha-D-Glucose 6-phosphate (R02738, EC 2.7.1.199). Catalysed by glucose PTS system EIICBA or EIICB component: ACI3DM_10110.

## Compounds on the reference map, across all species
UDP-glucose; D-Glucose; UDP-N-acetyl-alpha-D-glucosamine; UDP-alpha-D-galactose; D-Fructose 6-phosphate; D-Fructose; GDP-mannose; D-Glucose 1-phosphate; N-Acetyl-D-glucosamine; D-Mannose; UDP-glucuronate; D-Xylose; UDP-D-xylose; D-Glucuronate; UDP-N-acetyl-D-galactosamine; D-Arabinose; L-Arabinose; alpha-D-Glucose; D-Mannose 6-phosphate; GDP-L-fucose; D-Glucosamine; D-Galacturonate; D-Glucosamine 6-phosphate; N-Acetyl-D-glucosamine 6-phosphate; GDP-glucose; alpha-D-Galactose 1-phosphate; Chitin; ADP-glucose; CDP-glucose; UDP-D-galacturonate; D-Mannose 1-phosphate; N-Acetyl-D-mannosamine; alpha-D-Glucose 6-phosphate; Pectin; Chitosan; dTDP-glucose; UDP-L-arabinose; GDP-D-mannuronate; alpha-D-Galactose; L-Fucose; UDP-N-acetylmuramate; N-Acetyl-D-galactosamine; UDP-N-acetyl-D-mannosamine; UDP-apiose; Chitobiose; D-Galactosamine; GDP-L-galactose; 1,4-beta-D-Xylan; Arabinan; N-Acetylmuramate; L-Fucose 1-phosphate; UDP-alpha-D-galactofuranose; alpha-D-Xylose 1-phosphate; beta-L-Arabinose 1-phosphate; 1-Phospho-alpha-D-galacturonate; N-Acetyl-D-mannosamine 6-phosphate; N-Acetyl-alpha-D-glucosamine 1-phosphate; UDP-N-acetyl-3-(1-carboxyvinyl)-D-glucosamine; D-Glucuronate 1-phosphate; D-Glucosaminide; alpha-D-Glucosamine 1-phosphate; N-Acetyl-D-galactosamine 6-phosphate; D-Galactosamine 6-phosphate; UDP-6-sulfoquinovose; GDP-L-gulose; alpha-D-Arabinopyranose 1-phosphate; N-Acetylmuramic acid 6-phosphate; GDP-D-arabinopyranose; N-Acetyl-alpha-D-galactosamine 1-phosphate; UDP-L-arabinofuranose; 1,6-Anhydro-N-acetyl-beta-muramate; N-Acetylmuramic acid alpha-1-phosphate; alpha-D-Galactosamine 1-phosphate

## Modules complete in this genome
- UDP-Gal biosynthesis, Gal => UDP-Gal (M00554)
- UDP-Galf biosynthesis, UDP-Glc => UDP-Galf (M01004)

## Related pathways
- Glycolysis / Gluconeogenesis; Pentose and glucuronate interconversions; Fructose and mannose metabolism; Galactose metabolism; Ascorbate and aldarate metabolism; Starch and sucrose metabolism; Streptomycin biosynthesis; Polyketide sugar unit biosynthesis; Acarbose and validamycin biosynthesis; Biosynthesis of various nucleotide sugars; Peptidoglycan biosynthesis
